iMT1026V3 (YeastsModels): Methionine Metabolism
Organism: Komagataella phaffii GS115
17 reactions and 16 genes.

1. cystathione b-lyase, peroxisomal (CYSTLp), EC 4.4.1.8
   H2O + L-Cystathionine -> Ammonium + Pyruvate + L-Homocysteine  (peroxisome)
   Genes: PAS_chr2-1_0358

2. 5'-methylthioadenosine phosphorylase (MTAP), EC 2.4.2.28
   Phosphate + 5-Methylthioadenosine -> Adenine + 5-Methylthio-5-deoxy-D-ribose 1-phosphate  (cytosol)
   Genes: RPPA05610

3. 5-methylthioribose-1-phosphate isomerase (MTRI), EC 5.3.1.23
   5-Methylthio-5-deoxy-D-ribose 1-phosphate <-> 5-Methylthio-5-deoxy-D-ribulose 1-phosphate  (cytosol)
   Genes: PAS_chr1-4_0545

4. 5-Methylthio-5-deoxy-D-ribulose 1-phosphate dehydratase (MDRPD), EC 4.2.1.109
   5-Methylthio-5-deoxy-D-ribulose 1-phosphate -> H2O + 2,3-diketo-5-methylthio-1-phosphopentane  (cytosol)
   Genes: PAS_chr4_0280

5. homoserine O-trans-acetylase (HSERTA), EC 2.3.1.31
   Acetyl-CoA + L-Homoserine -> CoA + O-Acetyl-L-homoserine  (cytosol)
   Genes: PAS_chr4_0865

6. O-acetylhomoserine (thiol)-lyase (AHSERL), EC 4.2.99.10
   O-Acetyl-L-homoserine + Methanethiol -> H+ + L-Methionine + Acetate  (cytosol)
   Genes: PAS_chr4_0330

7. methionine adenosyltransferase (METAT), EC 2.5.1.6
   H2O + ATP + L-Methionine -> Diphosphate + Phosphate + S-Adenosyl-L-methionine  (cytosol)
   Genes: PAS_chr3_0876

8. adenosylmethionine decarboxylase (ADMDC), EC 4.1.1.50
   H+ + S-Adenosyl-L-methionine -> CO2 + S-Adenosylmethioninamine  (cytosol)
   Genes: PAS_chr2-1_0202

9. diphthine synthase (DIPS), EC 2.1.1.98
   S-Adenosyl-L-methionine + 2-(3-Carboxy-3-aminopropyl)-L-histidine -> H+ + S-Adenosyl-L-homocysteine + 2-[3-Carboxy-3-(methylammonio)propyl]-L-histidine  (cytosol)
   Genes: PAS_chr2-1_0577

10. adenosylhomocysteinase (AHCi), EC 3.3.1.1
   H2O + S-Adenosyl-L-homocysteine -> Adenosine + L-Homocysteine  (cytosol)
   Genes: PAS_chr3_0890

11. 5-methyltetrahydropteroyltriglutamate-homocysteine S-methyltransferase (MHPGLUT), EC 2.1.1.14
   L-Homocysteine + 5-Methyltetrahydropteroyltri-L-glutamate -> L-Methionine + Tetrahydropteroyltri-L-glutamate  (cytosol)
   Genes: PAS_chr2-1_0160

12. methionine synthase (METS), EC 2.1.1.13
   L-Homocysteine + 5-Methyltetrahydrofolate -> L-Methionine + Tetrahydrofolate  (cytosol)
   Genes: PAS_chr2-1_0160 or PAS_chr4_0664

13. Cystathionine gamma-synthase (CYSTGS), EC 2.5.1.48
   L-Cysteine + O-Acetyl-L-homoserine -> H+ + Acetate + L-Cystathionine  (cytosol)
   Genes: PAS_chr2-1_0752

14. cystathionine g-lyase (CYSTGL), EC 4.4.1.1
   H2O + L-Cystathionine -> Ammonium + L-Cysteine + 2-Oxobutanoate  (cytosol)
   Genes: PAS_chr1-4_0489

15. O-succinylhomoserine lyase (L-cysteine) (SHSL1), EC 4.2.99.9
   L-Cysteine + O-Succinyl-L-homoserine -> H+ + Succinate + L-Cystathionine  (cytosol)

16. cystathionine b-lyase (CYSTL), EC 4.4.1.8
   H2O + L-Cystathionine -> Ammonium + L-Homocysteine + Pyruvate  (cytosol)
   Genes: PAS_chr2-1_0358

17. 2-keto-4-methylthiobutyrate transamination (UNK3), EC 2.6.1.57
   L-Glutamate + 2-keto-4-methylthiobutyrate -> 2-Oxoglutarate + L-Methionine  (cytosol)
   Genes: PAS_chr1-4_0608 or PAS_chr4_0147